# Glycosaminoglycan degradation - Vulpes lagopus (Arctic fox)
KEGG pathway vlg00531
Organism: Vulpes lagopus (Arctic fox) (Eukaryotes > Animals > Mammals > Carnivora)
Projected from a reference pathway through KEGG orthologs, so not all of it need apply to this organism.
Class: Metabolism > Glycan biosynthesis and metabolism

Heparan sulfate degradation (module M00078, complete in this genome):
(1) Heparan sulfate <=> (GlcA)2 (GlcN)1 (GlcNAc)1 (LIdoA)1 (S)4. Heparan sulfate + H2O <=> Heparan sulfate + G13034 (R07811, EC 3.2.1.166, 3.2.1.-). Catalysed by heparanase: HPSE (121493930); heparanase 2: HPSE2 (121485537).
(2) (GlcA)2 (GlcN)1 (GlcNAc)1 (LIdoA)1 (S)4 => (GlcA)2 (GlcN)1 (GlcNAc)1 (LIdoA)1 (S)3. G13034 + H2O <=> G13035 + Sulfate (R07812, EC 3.1.6.13). Catalysed by iduronate 2-sulfatase: IDS (121482887).
(3) (GlcA)2 (GlcN)1 (GlcNAc)1 (LIdoA)1 (S)3 => (GlcA)2 (GlcN)1 (GlcNAc)1 (S)3. G13035 + H2O <=> G13036 + L-Iduronic acid (R07813, EC 3.2.1.76). Catalysed by L-iduronidase: IDUA (121489080).
(4) (GlcA)2 (GlcN)1 (GlcNAc)1 (S)3 => (GlcA)2 (GlcN)1 (GlcNAc)1 (S)2. G13036 + H2O <=> G13037 + Sulfate (R07814, EC 3.10.1.1). Catalysed by N-sulfoglucosamine sulfohydrolase: SGSH (121474124).
(5) (GlcA)2 (GlcN)1 (GlcNAc)1 (S)2 => (GlcA)2 (GlcNAc)2 (S)2. Acetyl-CoA + G13037 <=> CoA + G13038 (R07815, EC 2.3.1.78). Catalysed by heparan-alpha-glucosaminide N-acetyltransferase: HGSNAT (121489025).
(6) (GlcA)2 (GlcNAc)2 (S)2 => (GlcA)2 (GlcNAc)1 (S)2. G13038 + H2O <=> G13039 + N-Acetyl-D-glucosamine (R07816, EC 3.2.1.50). Catalysed by alpha-N-acetylglucosaminidase: NAGLU (121472875).
(7) (GlcA)2 (GlcNAc)1 (S)2 => (GlcA)2 (GlcNAc)1 (S)1. Reaction R07817. No gene is listed for this step.
(8) (GlcA)2 (GlcNAc)1 (S)1 => (GlcA)1 (GlcNAc)1 (S)1. G13040 + H2O <=> G09660 + D-Glucuronate (R07818, EC 3.2.1.31). Catalysed by beta-glucuronidase: GUSB (121486424).
(9) (GlcA)1 (GlcNAc)1 (S)1 => (GlcA)1 (GlcNAc)1. G09660 + H2O <=> G02632 + Sulfate (R07819, EC 3.1.6.14). Catalysed by N-acetylglucosamine-6-sulfatase: GNS (121491040).

Keratan sulfate degradation (module M00079, complete in this genome):
(1) Keratan sulfate => (Gal)2 (GlcNAc)2 (S)3. Reaction R07805. No gene is listed for this step.
(2) (Gal)2 (GlcNAc)2 (S)3 => (Gal)2 (GlcNAc)2 (S)2. G01945 + H2O <=> G01977 + Sulfate (R07806, EC 3.1.6.4). Catalysed by N-acetylgalactosamine-6-sulfatase: GALNS (121500285).
(3) (Gal)2 (GlcNAc)2 (S)2 => (Gal)1 (GlcNAc)2 (S)2. G01977 + H2O <=> G13073 + D-Galactose (R07807, EC 3.2.1.23). Catalysed by beta-galactosidase: GLB1 (121479102).
(4) (Gal)1 (GlcNAc)2 (S)2 => (Gal)1 (GlcNAc)2 (S)1. G13073 + H2O <=> G13074 + Sulfate (R07808, EC 3.1.6.14). Catalysed by N-acetylglucosamine-6-sulfatase: GNS.
(5) (Gal)1 (GlcNAc)2 (S)1 => (Gal)1 (GlcNAc)1 (S)1. G13074 + H2O <=> G01391 + N-Acetyl-D-glucosamine (R07809, EC 3.2.1.52). Catalysed by hexosaminidase: HEXA (121484533), HEXB (121496741).
Alternative to steps 4-5: (Gal)1 (GlcNAc)2 (S)2 => (Gal)1 (GlcNAc)1 (S)1. G13073 + H2O <=> G01391 + N-Acetyl-D-glucosamine 6-sulfate (R07810, EC 3.2.1.52). Catalysed by hexosaminidase: HEXA, HEXB.

Dermatan sulfate degradation (module M00076, complete in this genome):
(1) Dermatan sulfate => (GalNAc)2 (GlcA)1 (LIdoA)1 (S)3. Reaction R07820. No gene is listed for this step.
(2) (GalNAc)2 (GlcA)1 (LIdoA)1 (S)3 => (GalNAc)2 (GlcA)1 (LIdoA)1 (S)2. G13041 + H2O <=> G13042 + Sulfate (R07821, EC 3.1.6.13). Catalysed by iduronate 2-sulfatase: IDS.
(3) (GalNAc)2 (GlcA)1 (LIdoA)1 (S)2 => (GalNAc)2 (GlcA)1 (S)2. G13042 + H2O <=> G12336 + L-Iduronic acid (R07822, EC 3.2.1.76). Catalysed by L-iduronidase: IDUA.
(4) (GalNAc)2 (GlcA)1 (S)2 => (GalNAc)2 (GlcA)1 (S)1. G12336 + H2O <=> G13043 + Sulfate (R07823, EC 3.1.6.12). Catalysed by arylsulfatase B: ARSB (121489777).
(5) (GalNAc)2 (GlcA)1 (S)1 => DWA-2. G13043 + H2O <=> DWA-2 + N-Acetylgalactosamine (R07824, EC 3.2.1.35). Catalysed by hyaluronoglucosaminidase: HYAL4 (121474528), SPAM1 (121474834), HYAL3 (121494796), HYAL2 (121495988), HYAL1 (121495989).

Further reactions:
(GalNAc)2 (GlcA)1 (S)2 => DWA-2. G12336 + H2O <=> DWA-2 + N-Acetylgalactosamine 4-sulfate (R07825, EC 3.2.1.35). Catalysed by hyaluronoglucosaminidase: HYAL4, SPAM1, HYAL3, HYAL2, HYAL1.
Hyaluronic acid => (GlcA)2 (GlcNAc)2. Hyaluronic acid + H2O <=> Hyaluronic acid + G00526 (R10905, EC 3.2.1.35). Catalysed by hyaluronoglucosaminidase: HYAL4, SPAM1, HYAL3, HYAL2, HYAL1.
(GlcA)2 (GlcNAc)2 => (GlcA)1 (GlcNAc)2. G00526 + H2O <=> G00711 + D-Glucuronate (R10830, EC 3.2.1.31). Catalysed by beta-glucuronidase: GUSB.

Modules complete in this genome:
Dermatan sulfate degradation (M00076)
Chondroitin sulfate degradation (M00077)
Heparan sulfate degradation (M00078)
Keratan sulfate degradation (M00079)
